Pathway: RNA polymerase - Haloarcula marismortui ATCC 33800
KEGG pathway hsin03020
Organism: Haloarcula marismortui ATCC 33800 (Prokaryotes > Archaea > Methanobacteriota > Haloarcula)
Genes are placed on KEGG's reference pathway by orthology. The organism may not use every step.
Class: Genetic Information Processing > Transcription

Genes
- rpoB (KDQ40_15155): DNA-directed RNA polymerase subunit B [K03044; EC 2.7.7.6]
- KDQ40_15150: DNA-directed RNA polymerase subunit B'' [K03045; EC 2.7.7.6]
- KDQ40_15160: DNA-directed RNA polymerase subunit A' [K03041; EC 2.7.7.6]
- rpoA2 (KDQ40_15165): DNA-directed RNA polymerase subunit A'' [K03042; EC 2.7.7.6]
- KDQ40_09405: DNA-directed RNA polymerase subunit D [K03047; EC 2.7.7.6]
- KDQ40_03560: DNA-directed RNA polymerase subunit L [K03056; EC 2.7.7.6]
- KDQ40_12840: DNA-directed RNA polymerase [K03049; EC 2.7.7.6]
- KDQ40_08485: RNA polymerase Rpb4 family protein [K03051; EC 2.7.7.6]
- KDQ40_15145: DNA-directed RNA polymerase subunit H [K03053; EC 2.7.7.6]
- KDQ40_09375: DNA-directed RNA polymerase subunit K [K03055; EC 2.7.7.6]
- KDQ40_09380: DNA-directed RNA polymerase subunit N [K03058; EC 2.7.7.6]
- KDQ40_02350: DNA-directed RNA polymerase subunit P [K03059; EC 2.7.7.6]
